Organism: Verminephrobacter eiseniae EF01-2, genome GCF_000015565.1 (Betaproteobacteria); 12 of 12 orthologous groups of one pathway present.

- ModA, ABC-type molybdate transport system, periplasmic component (COG0725): VEIS_RS00830 (WP_011807978.1, 230 aa), VEIS_RS14060 (WP_011810620.1, 260 aa)
- ModB, ABC-type molybdate transport system, permease component (COG4149): VEIS_RS14055 (WP_011810619.1, 226 aa)
- ModC, ABC-type molybdate transport system, ATPase component (COG4148): VEIS_RS14050 (WP_011810618.1, 365 aa)
- MoaA, GTP 3',8-cyclase MoaA (COG2896; EC 4.1.99.22): VEIS_RS03780 (WP_041950498.1, 378 aa)
  GTP + AH2 + S-adenosyl-L-methionine = (8S)-3',8-cyclo-7,8-dihydroguanosine 5'-triphosphate + 5'-deoxyadenosine + L-methionine + A + H(+)
- MoaC, Molybdenum cofactor biosynthesis enzyme MoaC (COG0315; EC 4.6.1.17): VEIS_RS01935 (WP_041950424.1, 162 aa)
  (8S)-3',8-cyclo-7,8-dihydroguanosine 5'-triphosphate = cyclic pyranopterin phosphate + diphosphate
- MoaE, Molybdopterin synthase catalytic subunit MoaE (COG0314; EC 2.8.1.12): VEIS_RS17575 (WP_011811334.1, 169 aa)
  2 [molybdopterin-synthase sulfur-carrier protein]-C-terminal-Gly-aminoethanethioate + cyclic pyranopterin phosphate + H2O = molybdopterin + 2 [molybdopterin-synthase sulfur-carrier protein]-C-terminal Gly-Gly + 2 H(+)
- MoaD, Molybdopterin synthase sulfur carrier subunit MoaD (COG1977; EC 2.8.1.12): VEIS_RS12980 (WP_011810408.1, 83 aa)
  2 [molybdopterin-synthase sulfur-carrier protein]-C-terminal-Gly-aminoethanethioate + cyclic pyranopterin phosphate + H2O = molybdopterin + 2 [molybdopterin-synthase sulfur-carrier protein]-C-terminal Gly-Gly + 2 H(+)
- MobA, Molybdopterin-guanine dinucleotide biosynthesis protein A (COG0746; EC 2.7.7.77): VEIS_RS03785 (WP_011808569.1, 228 aa)
  Mo-molybdopterin + GTP + H(+) = Mo-molybdopterin guanine dinucleotide + diphosphate
- MobB, Molybdopterin-guanine dinucleotide biosynthesis adapter protein (COG1763): VEIS_RS12970 (WP_041950020.1, 195 aa)
- ThiF, Molybdopterin biosynthesis adenylyltransferase (COG0476; EC 2.7.7.80): VEIS_RS00175 (WP_011807846.1, 249 aa), VEIS_RS18125 (WP_011811446.1, 468 aa), VEIS_RS22595 (WP_011812345.1, 542 aa)
  [molybdopterin-synthase sulfur-carrier protein]-C-terminal Gly-Gly + ATP + H(+) = [molybdopterin-synthase sulfur-carrier protein]-C-terminal Gly-Gly-AMP + diphosphate
- MoeA, Molybdopterin Mo-transferase (COG0303; EC 2.10.1.1): VEIS_RS03790 (WP_041949790.1, 456 aa), VEIS_RS12975 (WP_041950021.1, 432 aa)
  adenylyl-molybdopterin + molybdate = Mo-molybdopterin + AMP + H(+)
- MoaB, Molybdopterin adenylyltransferase MoaB/MogA (COG0521; EC 2.7.7.75): VEIS_RS20605 (WP_011811951.1, 213 aa)
  molybdopterin + ATP + H(+) = adenylyl-molybdopterin + diphosphate

Pathway or system: Molybdopterin biosynthesis.
